Glycolysis in Haloarcula salinisoli

Class: Carbohydrate degradation. Proteins placed by automatic annotation (unreviewed entries).

Sub-pathway: D-glyceraldehyde 3-phosphate and glycerone phosphate from D-glucose
Step 2 of 4: glucose-6-phosphate isomerase (EC 5.3.1.9). Genes: pgi (EGD98_14075, A0A8J8CBS4)
  alpha-D-glucose 6-phosphate = beta-D-fructose 6-phosphate [RHEA:11816]

Sub-pathway: D-glyceraldehyde 3-phosphate from glycerone phosphate
Step 1 of 1: triose-phosphate isomerase (EC 5.3.1.1). Genes: tpiA (EGD98_06755, A0A8J8C7H8)
  D-glyceraldehyde 3-phosphate = dihydroxyacetone phosphate [RHEA:18585]

Sub-pathway: pyruvate from D-glyceraldehyde 3-phosphate
Step 1 of 5: glyceraldehyde-3-phosphate dehydrogenase (phosphorylating) (EC 1.2.1.12); glyceraldehyde-3-phosphate dehydrogenase (NAD(P)(+)) (phosphorylating) (EC 1.2.1.59). Genes: gap (EGD98_12550, A0A8J7YFF8)
  D-glyceraldehyde 3-phosphate + phosphate + NAD(+) = (2R)-3-phospho-glyceroyl phosphate + NADH + H(+) [RHEA:10300]
  D-glyceraldehyde 3-phosphate + phosphate + NADP(+) = (2R)-3-phospho-glyceroyl phosphate + NADPH + H(+) [RHEA:10296]
Step 2 of 5: phosphoglycerate kinase (EC 2.7.2.3). Genes: pgk (EGD98_16430, A0A8J7YFV2)
  (2R)-3-phosphoglycerate + ATP = (2R)-3-phospho-glyceroyl phosphate + ADP [RHEA:14801]
Step 3 of 5: phosphoglycerate mutase (2,3-diphosphoglycerate-dependent) (EC 5.4.2.11); phosphoglycerate mutase (2,3-diphosphoglycerate-independent) (EC 5.4.2.12). Genes: gpmI (EGD98_14195, A0A8J7YG20)
  (2R)-2-phosphoglycerate = (2R)-3-phosphoglycerate [RHEA:15901]
Step 4 of 5: phosphopyruvate hydratase (EC 4.2.1.11). Genes: eno (EGD98_12390, A0A8J7YE84), eno (EGD98_07410, A0A8J7YHE0)
  (2R)-2-phosphoglycerate = phosphoenolpyruvate + H2O [RHEA:10164]
Step 5 of 5: pyruvate kinase (EC 2.7.1.40). Genes: pyk (EGD98_05345, A0A8J7YCX3), pyk (EGD98_12385, A0A8J8C9Q7)
  pyruvate + ATP = phosphoenolpyruvate + ADP + H(+) [RHEA:18157]
